Pathway: Exopolysaccharide biosynthesis - Lonsdalea populi
KEGG pathway lpop00543
Organism: Lonsdalea populi (Prokaryotes > Bacteria > Enterobacteria > Lonsdalea)
Derived from the reference map by orthology, which does not show that the pathway is active here.
Class: Metabolism > Glycan biosynthesis and metabolism

Extracellular polysaccharides or exopolysaccharides (EPS) are diverse macromolecules synthesized by microorganisms and secreted into the surrounding environment. Major parts of biofilms for bacterial communities are formed by exopolysaccharides, such as colonic acid, alginate, Psl polysaccharide, poly-N-acetyl-glucosamine and vibrio polysaccharide. Other examples of EPSs include amylovoran and stewartan in plant-pathogenic bacteria, as well as industrially used xanthan.

## Genes
* wcaJ (I6N93_05775): undecaprenyl-phosphate glucose phosphotransferase [K03606; EC 2.7.8.31]
* wecA (I6N93_00910): UDP-N-acetylglucosamine--undecaprenyl-phosphate N-acetylglucosaminephosphotransferase [K02851; EC 2.7.8.33, 2.7.8.35]
* rffM (I6N93_00955): lipopolysaccharide N-acetylmannosaminouronosyltransferase [K02852; EC 2.4.1.180]
* I6N93_00945: TDP-N-acetylfucosamine:lipid II N-acetylfucosaminyltransferase [K12582; EC 2.4.1.325]
* cysE (I6N93_00615): serine O-acetyltransferase [K00640; EC 2.3.1.30]
* I6N93_10865: acyltransferase [K16568]
